Organism: Oropetium thomaeum
Source: MapMan bin assignment (PLAZA 5.0)

Genes assigned to this bin (5):
Ot_Chr4_g08086, Ot_Chr1_g04682, Ot_Chr1_g18897, Ot_Chr5_g02991, Ot_Chr6_g24288

MapMan bin: Phytohormone action > ethylene > perception and signal transduction > receptor protein (ETR/ERS)
Identifier: 11.5.2.1
Parent bin: Phytohormone action > ethylene > perception and signal transduction
